Sopen02g025580 targets
Solanum pennellii, PlantRegMap

Method: promoter scan with the factor's binding motif, no further support

Genes with the motif in their promoter (623):
Sopen00g001710 Sopen00g001920 Sopen00g003900 Sopen00g005020 Sopen00g005530 Sopen00g005700 Sopen00g005890 Sopen00g006170 Sopen00g006960 Sopen00g007010 Sopen00g007540 Sopen00g008180 Sopen00g013870 Sopen00g013960 Sopen01g003130 Sopen01g005700 Sopen01g007950 Sopen01g008940 Sopen01g009370 Sopen01g009610 Sopen01g010420 Sopen01g011060 Sopen01g011200 Sopen01g011360 Sopen01g011390
Sopen01g011930 Sopen01g012070 Sopen01g012190 Sopen01g012350 Sopen01g012560 Sopen01g012640 Sopen01g013120 Sopen01g013650 Sopen01g013880 Sopen01g014160 Sopen01g014630 Sopen01g015570 Sopen01g015970 Sopen01g016000 Sopen01g016560 Sopen01g018320 Sopen01g018510 Sopen01g019150 Sopen01g019950 Sopen01g021020 Sopen01g021350 Sopen01g021900 Sopen01g023520 Sopen01g024150 Sopen01g024810
Sopen01g025400 Sopen01g025850 Sopen01g025860 Sopen01g026620 Sopen01g027210 Sopen01g027570 Sopen01g027860 Sopen01g028020 Sopen01g028100 Sopen01g028270 Sopen01g031670 Sopen01g033420 Sopen01g034320 Sopen01g034480 Sopen01g035140 Sopen01g037380 Sopen01g037400 Sopen01g039010 Sopen01g042500 Sopen01g042510 Sopen01g043870 Sopen01g043950 Sopen01g051710 Sopen01g053110 Sopen01g053300
Sopen01g053700 Sopen02g001790 Sopen02g002150 Sopen02g002380 Sopen02g003160 Sopen02g003490 Sopen02g003800 Sopen02g003980 Sopen02g004000 Sopen02g004100 Sopen02g004160 Sopen02g004840 Sopen02g004890 Sopen02g005560 Sopen02g005880 Sopen02g007150 Sopen02g007550 Sopen02g008360 Sopen02g008490 Sopen02g008700 Sopen02g009500 Sopen02g009740 Sopen02g009920 Sopen02g010530 Sopen02g011350
Sopen02g011650 Sopen02g012500 Sopen02g012610 Sopen02g012710 Sopen02g014970 Sopen02g019250 Sopen02g019380 Sopen02g019950 Sopen02g020460 Sopen02g021150 Sopen02g021590 Sopen02g023630 Sopen02g024060 Sopen02g025470 Sopen02g025820 Sopen02g028870 Sopen02g029560 Sopen02g032730 Sopen02g034600 Sopen02g035400 Sopen02g035590 Sopen02g036320 Sopen02g036410 Sopen03g001140 Sopen03g004910
Sopen03g007170 Sopen03g007270 Sopen03g007440 Sopen03g007450 Sopen03g008290 Sopen03g009090 Sopen03g009210 Sopen03g009970 Sopen03g010920 Sopen03g011210 Sopen03g011260 Sopen03g011310 Sopen03g011830 Sopen03g012170 Sopen03g012610 Sopen03g012620 Sopen03g013300 Sopen03g014030 Sopen03g014210 Sopen03g014230 Sopen03g014620 Sopen03g014660 Sopen03g015610 Sopen03g016200 Sopen03g016330
Sopen03g016630 Sopen03g017130 Sopen03g017280 Sopen03g017520 Sopen03g017790 Sopen03g017800 Sopen03g017860 Sopen03g017880 Sopen03g017950 Sopen03g018040 Sopen03g020680 Sopen03g021060 Sopen03g021860 Sopen03g023640 Sopen03g023820 Sopen03g024750 Sopen03g025050 Sopen03g026360 Sopen03g026740 Sopen03g027140 Sopen03g027190 Sopen03g027750 Sopen03g028300 Sopen03g028610 Sopen03g031200
Sopen03g032990 Sopen03g037410 Sopen03g037420 Sopen03g038130 Sopen03g038960 Sopen03g039400 Sopen03g039460 Sopen03g039690 Sopen03g040670 Sopen03g041060 Sopen04g001600 Sopen04g004020 Sopen04g005660 Sopen04g007860 Sopen04g008840 Sopen04g009050 Sopen04g009210 Sopen04g009270 Sopen04g009720 Sopen04g010720 Sopen04g011780 Sopen04g012270 Sopen04g012580 Sopen04g012890 Sopen04g013920
Sopen04g014090 Sopen04g014170 Sopen04g014430 Sopen04g014670 Sopen04g015820 Sopen04g016470 Sopen04g017270 Sopen04g017380 Sopen04g017840 Sopen04g018060 Sopen04g018070 Sopen04g018090 Sopen04g019760 Sopen04g020980 Sopen04g024260 Sopen04g024770 Sopen04g025670 Sopen04g026060 Sopen04g028200 Sopen04g028550 Sopen04g028960 Sopen04g029700 Sopen04g030540 Sopen04g030950 Sopen04g032290
Sopen04g032840 Sopen04g033060 Sopen04g033220 Sopen04g033580 Sopen04g036500 Sopen05g001510 Sopen05g002230 Sopen05g002380 Sopen05g005010 Sopen05g008370 Sopen05g008990 Sopen05g009360 Sopen05g009560 Sopen05g009990 Sopen05g010790 Sopen05g010900 Sopen05g010910 Sopen05g011400 Sopen05g011620 Sopen05g012120 Sopen05g012190 Sopen05g012670 Sopen05g012990 Sopen05g013200 Sopen05g014680
Sopen05g015130 Sopen05g015210 Sopen05g015320 Sopen05g016390 Sopen05g016740 Sopen05g016860 Sopen05g017200 Sopen05g017270 Sopen05g017460 Sopen05g017560 Sopen05g017790 Sopen05g018000 Sopen05g019070 Sopen05g019990 Sopen05g020230 Sopen05g020560 Sopen05g020580 Sopen05g021090 Sopen05g021440 Sopen05g021550 Sopen05g022650 Sopen05g022950 Sopen05g022960 Sopen05g024620 Sopen05g025370
Sopen05g025470 Sopen05g028280 Sopen05g028300 Sopen05g028770 Sopen05g030060 Sopen05g032960 Sopen05g033560 Sopen06g002210 Sopen06g004510 Sopen06g005610 Sopen06g006210 Sopen06g006560 Sopen06g007490 Sopen06g007640 Sopen06g008180 Sopen06g008230 Sopen06g008470 Sopen06g008490 Sopen06g009000 Sopen06g009010 Sopen06g009430 Sopen06g009630 Sopen06g009890 Sopen06g010360 Sopen06g011350
Sopen06g011360 Sopen06g013080 Sopen06g013230 Sopen06g014300 Sopen06g015020 Sopen06g015070 Sopen06g017270 Sopen06g017540 Sopen06g018250 Sopen06g019500 Sopen06g019770 Sopen06g019840 Sopen06g020460 Sopen06g021380 Sopen06g022120 Sopen06g022130 Sopen06g022210 Sopen06g022550 Sopen06g022620 Sopen06g023530 Sopen06g023580 Sopen06g025460 Sopen06g025530 Sopen06g025860 Sopen06g027550
Sopen06g029010 Sopen06g029950 Sopen06g032510 Sopen06g033020 Sopen07g002540 Sopen07g003280 Sopen07g003950 Sopen07g005320 Sopen07g005990 Sopen07g006090 Sopen07g006200 Sopen07g006350 Sopen07g006540 Sopen07g007760 Sopen07g008160 Sopen07g008170 Sopen07g008650 Sopen07g008820 Sopen07g009130 Sopen07g009470 Sopen07g009890 Sopen07g010690 Sopen07g010770 Sopen07g010840 Sopen07g011400
Sopen07g011430 Sopen07g011580 Sopen07g012080 Sopen07g012260 Sopen07g012920 Sopen07g013400 Sopen07g015150 Sopen07g015400 Sopen07g016070 Sopen07g017690 Sopen07g018340 Sopen07g018440 Sopen07g018850 Sopen07g019220 Sopen07g019560 Sopen07g019780 Sopen07g020290 Sopen07g022060 Sopen07g024220 Sopen07g024320 Sopen07g025040 Sopen07g025160 Sopen07g026860 Sopen07g027350 Sopen07g029040
Sopen07g029360 Sopen07g030130 Sopen07g030630 Sopen07g031270 Sopen07g032240 Sopen08g001680 Sopen08g002520 Sopen08g003260 Sopen08g005130 Sopen08g005150 Sopen08g005350 Sopen08g005580 Sopen08g005880 Sopen08g007070 Sopen08g007690 Sopen08g007790 Sopen08g008080 Sopen08g008430 Sopen08g008820 Sopen08g010350 Sopen08g010380 Sopen08g011450 Sopen08g011730 Sopen08g011740 Sopen08g012340
Sopen08g012940 Sopen08g013250 Sopen08g013400 Sopen08g013690 Sopen08g013720 Sopen08g013750 Sopen08g014090 Sopen08g015330 Sopen08g016130 Sopen08g016250 Sopen08g017150 Sopen08g017160 Sopen08g017480 Sopen08g017560 Sopen08g017600 Sopen08g017860 Sopen08g017920 Sopen08g018580 Sopen08g018680 Sopen08g019050 Sopen08g019530 Sopen08g021450 Sopen08g022170 Sopen08g022460 Sopen08g025650
Sopen08g026300 Sopen08g027890 Sopen08g028860 Sopen08g029220 Sopen08g029350 Sopen08g030140 Sopen08g030150 Sopen08g030620 Sopen08g030710 Sopen08g031460 Sopen09g001780 Sopen09g002010 Sopen09g008290 Sopen09g008530 Sopen09g008980 Sopen09g008990 Sopen09g009180 Sopen09g009780 Sopen09g009950 Sopen09g010370 Sopen09g010910 Sopen09g011200 Sopen09g011600 Sopen09g011800 Sopen09g011940
Sopen09g012120 Sopen09g012170 Sopen09g012790 Sopen09g013340 Sopen09g014190 Sopen09g014420 Sopen09g014480 Sopen09g014620 Sopen09g014890 Sopen09g015900 Sopen09g016890 Sopen09g017100 Sopen09g017540 Sopen09g017670 Sopen09g017760 Sopen09g018310 Sopen09g018320 Sopen09g018330 Sopen09g018630 Sopen09g018870 Sopen09g018930 Sopen09g019150 Sopen09g019390 Sopen09g020150 Sopen09g020340
Sopen09g020390 Sopen09g020590 Sopen09g021550 Sopen09g022690 Sopen09g023390 Sopen09g024150 Sopen09g024290 Sopen09g024460 Sopen09g024490 Sopen09g024600 Sopen09g025170 Sopen09g025280 Sopen09g025810 Sopen09g025910 Sopen09g026320 Sopen09g027390 Sopen09g028210 Sopen09g030180 Sopen09g031470 Sopen09g031490 Sopen09g033640 Sopen09g036000 Sopen09g036390 Sopen10g001500 Sopen10g003850
Sopen10g004690 Sopen10g005290 Sopen10g006170 Sopen10g010030 Sopen10g010050 Sopen10g011410 Sopen10g011710 Sopen10g012790 Sopen10g012850 Sopen10g013250 Sopen10g013740 Sopen10g013950 Sopen10g014470 Sopen10g014740 Sopen10g015900 Sopen10g016000 Sopen10g016170 Sopen10g016210 Sopen10g016410 Sopen10g017340 Sopen10g017400 Sopen10g017730 Sopen10g018620 Sopen10g020950 Sopen10g021110
Sopen10g022530 Sopen10g023080 Sopen10g023590 Sopen10g023820 Sopen10g025020 Sopen10g025650 Sopen10g026000 Sopen10g026070 Sopen10g026290 Sopen10g026720 Sopen10g027820 Sopen10g027970 Sopen10g028140 Sopen10g028190 Sopen10g029570 Sopen10g030670 Sopen10g032300 Sopen10g032390 Sopen10g032850 Sopen10g035360 Sopen11g001230 Sopen11g003750 Sopen11g005090 Sopen11g005920 Sopen11g008290
Sopen11g009580 Sopen11g010320 Sopen11g010550 Sopen11g010710 Sopen11g011300 Sopen11g011660 Sopen11g012670 Sopen11g015110 Sopen11g016050 Sopen11g016560 Sopen11g017110 Sopen11g017410 Sopen11g017860 Sopen11g018270 Sopen11g018480 Sopen11g018740 Sopen11g018770 Sopen11g019370 Sopen11g019700 Sopen11g019950 Sopen11g021300 Sopen11g021430 Sopen11g022330 Sopen11g022370 Sopen11g022750
Sopen11g023340 Sopen11g023620 Sopen11g024000 Sopen11g025420 Sopen11g027640 Sopen11g030220 Sopen12g001460 Sopen12g001760 Sopen12g003120 Sopen12g003160 Sopen12g003630 Sopen12g005410 Sopen12g005580 Sopen12g006590 Sopen12g006720 Sopen12g008640 Sopen12g009450 Sopen12g009550 Sopen12g009930 Sopen12g010600 Sopen12g010690 Sopen12g010750 Sopen12g012290 Sopen12g012380 Sopen12g013500
Sopen12g014260 Sopen12g015380 Sopen12g015880 Sopen12g016060 Sopen12g017190 Sopen12g018280 Sopen12g018720 Sopen12g018850 Sopen12g018940 Sopen12g022510 Sopen12g022640 Sopen12g024560 Sopen12g024670 Sopen12g025450 Sopen12g025790 Sopen12g026360 Sopen12g026890 Sopen12g027980 Sopen12g028150 Sopen12g029480 Sopen12g030990 Sopen12g034230 Sopen12g034920
